Cellular respiration > glycolysis > methylglyoxal degradation > hydroxy-acyl-glutathione hydrolase (GLX2)
Magnolia biondii, MapMan bin assignment (PLAZA 5.0)

Identifier: 2.1.2.2
Parent bin: Cellular respiration > glycolysis > methylglyoxal degradation

Genes assigned to this bin (2):
- MBI03_g02710_MAGBIO
- MBI11_g16044_MAGBIO
